Peptidoglycan recycling in Paraburkholderia largidicola

Class: Cell wall biogenesis. Proteins placed by automatic annotation (unreviewed entries).

Member: anhydro-N-acetylmuramic acid kinase (EC 2.7.1.170). Genes: anmK (PPGU16_27050, A0A7I8BMQ6)
  1,6-anhydro-N-acetyl-beta-muramate + ATP + H2O = N-acetyl-D-muramate 6-phosphate + ADP + H(+) [RHEA:24952]
Member: UDP-N-acetylmuramate L-alanyl-gamma-D-glutamyl-meso-2,6-diaminoheptanedioate ligase (EC 6.3.2.45). Genes: mpl (PPGU16_27680, A0A7I8BNB5)
  UDP-N-acetyl-alpha-D-muramate + L-alanyl-gamma-D-glutamyl-meso-2,6-diaminopimelate + ATP = UDP-N-acetyl-alpha-D-muramoyl-L-alanyl-gamma-D-glutamyl-meso-2,6-diaminopimelate + ADP + phosphate + H(+) [RHEA:29563]
Other members. Genes: nagZ (PPGU16_09210, A0A7I8BGP9)
